# Phosphonate and phosphinate metabolism - Hominenteromicrobium mulieris
KEGG pathway hmb00440
Organism: Hominenteromicrobium mulieris (Prokaryotes > Bacteria > Clostridia > Hominenteromicrobium)
Projected from a reference pathway through KEGG orthologs, so not all of it need apply to this organism.
Only part of this genome's gene assignments is listed here.
Class: Metabolism > Metabolism of other amino acids

[Reactions]
- alpha-D-Ribose 1,2-cyclic phosphate 5-phosphate => D-Ribose 2,5-bisphosphate. alpha-D-Ribose 1,2-cyclic phosphate 5-phosphate + H2O <=> D-Ribose 2,5-bisphosphate (R10972, EC 3.1.4.57). Catalysed by phosphoribosyl 1,2-cyclic phosphate 1,2-diphosphodiesterase: ACI0CA_07365.
- D-Ribose 2,5-bisphosphate => D-Ribose 5-phosphate. D-Ribose 2,5-bisphosphate + H2O <=> D-Ribose 5-phosphate + Orthophosphate (R10973, EC 3.1.4.57). Catalysed by phosphoribosyl 1,2-cyclic phosphate 1,2-diphosphodiesterase: ACI0CA_07365.
